Pathway: Sulfur relay system - Moraxella veridica
KEGG pathway mvf04122
Organism: Moraxella veridica (Prokaryotes > Bacteria > other Gammaproteobacteria > Moraxella)
Projected from a reference pathway through KEGG orthologs, so not all of it need apply to this organism.
Only part of this genome's gene assignments is listed here.
Class: Genetic Information Processing > Folding, sorting and degradation

Genes:
mnmA (ACE1C5_02630): tRNA-uridine 2-sulfurtransferase [K00566; EC 2.8.1.13]
thiI (ACE1C5_03385): tRNA uracil 4-sulfurtransferase [K03151; EC 2.8.1.4]
thiS (ACE1C5_02325): sulfur carrier protein [K03154]
tusD (ACE1C5_05580): tRNA 2-thiouridine synthesizing protein D [K07235; EC 2.8.1.-]
